Organism: Hordeum vulgare
Source: PlantRegMap
Method: promoter scan with the factor's binding motif, no further support

Genes with the motif in their promoter (893):
MLOC_14584 MLOC_67531 MLOC_21965 MLOC_11275 MLOC_59554 MLOC_11201 MLOC_10420 MLOC_57908 MLOC_38948 MLOC_62163 MLOC_54334 MLOC_55875 MLOC_19163 MLOC_81535 MLOC_19899 MLOC_52036 MLOC_10933 MLOC_50497 MLOC_36484 MLOC_74781 MLOC_58122 MLOC_65576 MLOC_6563 MLOC_28203 MLOC_52499
MLOC_68396 MLOC_30140 MLOC_4043 MLOC_181 MLOC_38551 MLOC_77061 MLOC_68973 MLOC_7109 MLOC_51651 MLOC_16325 MLOC_68295 MLOC_38555 MLOC_10563 MLOC_79560 MLOC_15609 MLOC_52486 EPlHVUG00000000206 MLOC_608 MLOC_9970 MLOC_5857 MLOC_62979 MLOC_71242 MLOC_80571 MLOC_24779 MLOC_71727
MLOC_69163 MLOC_73587 MLOC_61390 MLOC_71261 MLOC_7153 MLOC_4000 MLOC_65451 MLOC_55879 MLOC_53973 MLOC_73695 MLOC_19884 MLOC_763 MLOC_79367 MLOC_35005 MLOC_71986 MLOC_62364 MLOC_66256 MLOC_6962 MLOC_59424 MLOC_65740 MLOC_43005 MLOC_12047 MLOC_64202 MLOC_81466 MLOC_54490
MLOC_6833 MLOC_5379 MLOC_18998 MLOC_55583 MLOC_46074 MLOC_13942 MLOC_72235 MLOC_37174 MLOC_3846 MLOC_18114 MLOC_71155 MLOC_66785 MLOC_4200 MLOC_56911 MLOC_7581 MLOC_37577 MLOC_19187 MLOC_14001 MLOC_51464 MLOC_78644 MLOC_59949 MLOC_71411 MLOC_4933 MLOC_73220 MLOC_65195
MLOC_73375 MLOC_70161 MLOC_64350 MLOC_30041 MLOC_65909 MLOC_59358 MLOC_8221 MLOC_66368 MLOC_56601 MLOC_14913 MLOC_16581 MLOC_72393 MLOC_59480 MLOC_67378 MLOC_53458 MLOC_68221 MLOC_76365 MLOC_21112 MLOC_77690 MLOC_55720 MLOC_17132 MLOC_53066 MLOC_64436 MLOC_70340 MLOC_22975
MLOC_63839 MLOC_37627 MLOC_4418 MLOC_62170 MLOC_66843 MLOC_65322 MLOC_15154 MLOC_20807 MLOC_13048 MLOC_71029 MLOC_54824 MLOC_52335 MLOC_6286 MLOC_17767 MLOC_73157 MLOC_53856 MLOC_11941 MLOC_11814 MLOC_56693 MLOC_70623 MLOC_13897 MLOC_34746 MLOC_67992 MLOC_11994 MLOC_35121
MLOC_14856 MLOC_15165 MLOC_75131 MLOC_12352 MLOC_4863 MLOC_21726 MLOC_61699 MLOC_77656 MLOC_66257 MLOC_3734 MLOC_55423 MLOC_12564 MLOC_37549 MLOC_72618 MLOC_18334 MLOC_64560 MLOC_75915 MLOC_14144 MLOC_23430 MLOC_25537 MLOC_72880 MLOC_44630 MLOC_59591 MLOC_16824 MLOC_39869
MLOC_60077 MLOC_63014 MLOC_66417 MLOC_73563 MLOC_58932 MLOC_194 MLOC_64732 MLOC_4396 MLOC_72181 MLOC_58915 MLOC_55474 MLOC_66596 MLOC_72210 MLOC_60005 MLOC_57018 MLOC_4581 MLOC_73265 MLOC_57622 MLOC_72860 MLOC_42368 MLOC_55853 MLOC_48075 MLOC_53817 MLOC_34550 MLOC_70310
MLOC_5234 MLOC_51204 MLOC_53189 MLOC_63087 MLOC_38473 MLOC_43140 MLOC_67366 MLOC_59847 MLOC_55728 MLOC_68044 MLOC_12555 MLOC_10103 MLOC_70552 MLOC_34939 MLOC_55214 MLOC_56562 MLOC_10663 MLOC_63296 MLOC_65555 MLOC_15169 MLOC_12855 MLOC_53799 MLOC_14862 MLOC_6525 MLOC_13648
MLOC_56168 MLOC_34586 MLOC_59315 MLOC_78209 MLOC_32955 MLOC_59557 MLOC_62617 MLOC_37219 MLOC_72881 MLOC_19541 MLOC_11900 MLOC_57432 MLOC_63314 MLOC_13137 MLOC_73259 MLOC_68362 MLOC_56873 MLOC_8056 MLOC_71249 MLOC_57405 MLOC_16760 MLOC_37530 MLOC_67360 MLOC_21411 MLOC_60096
MLOC_4903 MLOC_53247 MLOC_74976 MLOC_63072 MLOC_79186 MLOC_32421 MLOC_77105 MLOC_29119 MLOC_16020 MLOC_30215 MLOC_40561 MLOC_13626 MLOC_66128 MLOC_36849 MLOC_53343 MLOC_37848 MLOC_11287 MLOC_21399 MLOC_45236 MLOC_52332 MLOC_70647 MLOC_80837 MLOC_79276 MLOC_78695 MLOC_55094
MLOC_59452 MLOC_18857 MLOC_54979 MLOC_22506 MLOC_54489 MLOC_74557 MLOC_34478 MLOC_55486 MLOC_55837 MLOC_61340 MLOC_17428 MLOC_15706 MLOC_73035 MLOC_15927 MLOC_5598 MLOC_76003 MLOC_6370 MLOC_79046 MLOC_12901 MLOC_78019 MLOC_63445 MLOC_70967 MLOC_54272 MLOC_67805 MLOC_47548
MLOC_15416 MLOC_81211 MLOC_64458 MLOC_57406 MLOC_59302 MLOC_37810 MLOC_73234 MLOC_58140 MLOC_69121 MLOC_77846 MLOC_80530 MLOC_67958 MLOC_66243 MLOC_53156 MLOC_81686 MLOC_2531 MLOC_55507 MLOC_78759 MLOC_18767 MLOC_2643 MLOC_58033 MLOC_6742 MLOC_25626 MLOC_15832 MLOC_57881
MLOC_6583 MLOC_21079 MLOC_7740 MLOC_15685 MLOC_19301 MLOC_14402 MLOC_19564 MLOC_4942 MLOC_11701 MLOC_55957 MLOC_15336 MLOC_3923 MLOC_69630 MLOC_16727 MLOC_39502 MLOC_12451 MLOC_45089 MLOC_15337 MLOC_5522 MLOC_80753 MLOC_12837 MLOC_25218 MLOC_54160 MLOC_37631 MLOC_74292
MLOC_10832 MLOC_67286 MLOC_58922 MLOC_16999 MLOC_4332 MLOC_2725 MLOC_65849 MLOC_69382 MLOC_5621 MLOC_74600 MLOC_20041 MLOC_38418 MLOC_59247 MLOC_78630 MLOC_64131 MLOC_11267 MLOC_38476 MLOC_65694 MLOC_69434 MLOC_65787 MLOC_68374 MLOC_16487 MLOC_38764 MLOC_931 MLOC_66775
MLOC_62044 MLOC_78157 MLOC_60773 MLOC_28412 MLOC_12784 MLOC_53736 MLOC_57323 MLOC_3462 MLOC_59979 MLOC_50847 MLOC_15907 MLOC_10614 MLOC_13790 MLOC_82035 MLOC_32730 MLOC_66364 MLOC_34862 MLOC_10986 MLOC_10735 MLOC_43290 MLOC_1948 MLOC_23914 MLOC_62859 MLOC_70717 MLOC_55312
MLOC_31991 MLOC_11293 MLOC_7225 MLOC_63121 MLOC_30826 MLOC_4754 MLOC_53911 MLOC_57275 MLOC_60798 MLOC_18762 MLOC_72968 MLOC_81027 MLOC_67447 MLOC_56952 MLOC_61665 MLOC_12216 MLOC_38278 MLOC_72899 MLOC_51048 MLOC_11171 MLOC_34311 MLOC_64597 MLOC_19153 MLOC_51241 MLOC_80689
MLOC_5617 MLOC_7500 MLOC_67372 MLOC_62926 MLOC_64422 MLOC_70986 MLOC_10465 MLOC_14038 MLOC_12549 MLOC_71790 MLOC_69707 MLOC_18677 MLOC_73159 MLOC_65223 MLOC_51193 MLOC_68137 MLOC_15266 MLOC_24218 MLOC_34481 MLOC_51511 MLOC_57850 MLOC_77869 MLOC_55612 MLOC_55589 MLOC_73619
MLOC_14763 MLOC_12768 MLOC_45851 MLOC_10503 MLOC_80855 MLOC_9793 MLOC_62591 MLOC_60545 MLOC_20738 MLOC_17167 MLOC_69069 MLOC_5065 MLOC_14436 MLOC_43900 MLOC_6055 MLOC_120 MLOC_43465 MLOC_33486 MLOC_38945 MLOC_12820 MLOC_20315 MLOC_68592 MLOC_10940 MLOC_13880 MLOC_6580
MLOC_35010 MLOC_65712 MLOC_69209 MLOC_64750 MLOC_11469 MLOC_56800 MLOC_63720 MLOC_12582 MLOC_21596 MLOC_66430 MLOC_68234 MLOC_40495 MLOC_44207 MLOC_10096 MLOC_54331 MLOC_68338 MLOC_56671 MLOC_4956 MLOC_60556 MLOC_7791 MLOC_82045 MLOC_48639 MLOC_66962 MLOC_53117 MLOC_60707
MLOC_62184 MLOC_7384 MLOC_61668 MLOC_62833 EPlHVUG00000010068 MLOC_66409 MLOC_55343 MLOC_59214 MLOC_61437 MLOC_78893 MLOC_63068 MLOC_71880 MLOC_5877 MLOC_81786 MLOC_73581 MLOC_36379 MLOC_63297 MLOC_26352 MLOC_57747 MLOC_10418 MLOC_72231 MLOC_68391 MLOC_14726 MLOC_5937 MLOC_37169
MLOC_63626 MLOC_57076 MLOC_36552 MLOC_18667 MLOC_3674 MLOC_55781 MLOC_57456 MLOC_34809 MLOC_63492 MLOC_65139 MLOC_37774 MLOC_4510 MLOC_61463 MLOC_63976 MLOC_8614 MLOC_38383 MLOC_69710 MLOC_10856 MLOC_51948 MLOC_46045 MLOC_75101 MLOC_6543 MLOC_4066 MLOC_54308 MLOC_43575
MLOC_45320 MLOC_71237 MLOC_4561 MLOC_34872 MLOC_52242 MLOC_38517 MLOC_20609 MLOC_61555 MLOC_72878 MLOC_54220 MLOC_14202 MLOC_17072 MLOC_57998 MLOC_55606 MLOC_57724 MLOC_32835 MLOC_36865 MLOC_44017 MLOC_72134 MLOC_44301 MLOC_77451 MLOC_64192 MLOC_60656 MLOC_59532 MLOC_69787
MLOC_20568 MLOC_70394 MLOC_4341 MLOC_63376 MLOC_54468 MLOC_3889 MLOC_71693 MLOC_58872 MLOC_62196 MLOC_37791 MLOC_55883 MLOC_58219 MLOC_55549 MLOC_18431 MLOC_59845 MLOC_52518 MLOC_63507 MLOC_3156 MLOC_53697 MLOC_57397 MLOC_66575 MLOC_37274 MLOC_75428 MLOC_19123 MLOC_26577
MLOC_54598 MLOC_52497 MLOC_43781 MLOC_75925 MLOC_18166 MLOC_51450 MLOC_16521 MLOC_71781 MLOC_55208 MLOC_65591 MLOC_34727 MLOC_58963 MLOC_6391 MLOC_6831 MLOC_22702 MLOC_12315 MLOC_52355 MLOC_78895 MLOC_61459 MLOC_63136 MLOC_7946 MLOC_6138 MLOC_34638 MLOC_11886 MLOC_59084
MLOC_5200 MLOC_55752 MLOC_70845 MLOC_49244 MLOC_10300 MLOC_67947 MLOC_7973 MLOC_37242 MLOC_71075 MLOC_58697 MLOC_5045 MLOC_42759 MLOC_11243 MLOC_5490 MLOC_57201 MLOC_11546 MLOC_59696 MLOC_17774 MLOC_63236 MLOC_36951 MLOC_19043 MLOC_12507 MLOC_81665 MLOC_78265 MLOC_79699
MLOC_14644 MLOC_43743 MLOC_25684 MLOC_49544 MLOC_56933 MLOC_45560 MLOC_73709 MLOC_69788 MLOC_52827 MLOC_65691 MLOC_60429 MLOC_52963 MLOC_7826 MLOC_12290 MLOC_43699 MLOC_34855 MLOC_69714 MLOC_65542 MLOC_13142 MLOC_39391 MLOC_13821 MLOC_65114 MLOC_53684 MLOC_75519 MLOC_17192
MLOC_17670 MLOC_31321 MLOC_60979 MLOC_55025 MLOC_26876 MLOC_60421 MLOC_70608 MLOC_52013 MLOC_50633 MLOC_21553 MLOC_65327 MLOC_65799 MLOC_70345 MLOC_10851 MLOC_67826 MLOC_69918 MLOC_71854 MLOC_1260 MLOC_55374 MLOC_59280 MLOC_10282 MLOC_7269 MLOC_11534 MLOC_63498 MLOC_68405
MLOC_71681 MLOC_68021 MLOC_57347 MLOC_6145 MLOC_58456 MLOC_67288 MLOC_69891 MLOC_54218 MLOC_67799 MLOC_66004 MLOC_15650 MLOC_46305 MLOC_32072 MLOC_15028 MLOC_19791 MLOC_21735 MLOC_51713 MLOC_23606 MLOC_7074 MLOC_71862 MLOC_6354 MLOC_12403 MLOC_76583 MLOC_72088 MLOC_44060
MLOC_50030 MLOC_41236 MLOC_18194 MLOC_65103 MLOC_53384 MLOC_56822 MLOC_61452 MLOC_32118 MLOC_63838 MLOC_71728 MLOC_18196 MLOC_25686 MLOC_51287 MLOC_27966 MLOC_29212 MLOC_66537 MLOC_25595 MLOC_43164 MLOC_54083 MLOC_18617 MLOC_64517 MLOC_33774 MLOC_52748 MLOC_22011 MLOC_55570
MLOC_22334 MLOC_80739 MLOC_33510 MLOC_56018 MLOC_25208 MLOC_3219 MLOC_59982 MLOC_17026 MLOC_69033 MLOC_56054 MLOC_75214 MLOC_20210 MLOC_16096 MLOC_72691 MLOC_4410 MLOC_64908 MLOC_60568 MLOC_19210 MLOC_17471 MLOC_21222 MLOC_66483 MLOC_52247 MLOC_68180 MLOC_52874 MLOC_15305
MLOC_54669 MLOC_28718 MLOC_73787 MLOC_9292 MLOC_53689 MLOC_40170 MLOC_78036 MLOC_66361 MLOC_56401 MLOC_65951 MLOC_69260 MLOC_15148 MLOC_12021 MLOC_49965 MLOC_68345 MLOC_52533 MLOC_66705 MLOC_15571 MLOC_75215 MLOC_55580 MLOC_60784 MLOC_80812 MLOC_59220 MLOC_14514 MLOC_28157
MLOC_22181 MLOC_56811 MLOC_12260 MLOC_25316 MLOC_15135 MLOC_65284 MLOC_71540 MLOC_767 MLOC_53162 MLOC_12312 MLOC_11678 MLOC_4478 MLOC_59848 MLOC_80009 MLOC_5703 MLOC_5162 MLOC_43316 MLOC_36410 MLOC_7381 MLOC_20608 MLOC_76546 MLOC_64008 MLOC_7217 MLOC_50964 MLOC_15887
MLOC_33375 MLOC_39134 MLOC_67727 MLOC_79234 MLOC_62874 MLOC_22225 MLOC_36501 MLOC_22301 MLOC_56924 MLOC_62322 MLOC_14279 MLOC_14111 MLOC_68306 MLOC_57369 MLOC_80445 MLOC_75372 MLOC_68962 MLOC_280 MLOC_15938 MLOC_37365 MLOC_18321 MLOC_54816 MLOC_12498 MLOC_6097 MLOC_3723
MLOC_36656 MLOC_64797 MLOC_81296 MLOC_61356 MLOC_36308 MLOC_4321 MLOC_64655 MLOC_57229 MLOC_20007 MLOC_34721 MLOC_10013 MLOC_16024 MLOC_61562 MLOC_24548 MLOC_62390 MLOC_4498 MLOC_51143 MLOC_51281 MLOC_16658 MLOC_6781 MLOC_23985 MLOC_68824 MLOC_73216 MLOC_54032 MLOC_55823
MLOC_6066 MLOC_5726 MLOC_16360 MLOC_9808 MLOC_18099 MLOC_10159 MLOC_78820 MLOC_36488 MLOC_55288 MLOC_50945 MLOC_58328 MLOC_26320 MLOC_36518 MLOC_5109 MLOC_61937 MLOC_59545 MLOC_72499 MLOC_37133

Regulon: MLOC_60958 targets
